Phosphatidylglycerol biosynthesis in Streptococcus periodonticum

Class: Phospholipid metabolism. Proteins placed by automatic annotation (unreviewed entries).

Sub-pathway: phosphatidylglycerol from CDP-diacylglycerol
Step 1 of 2: CDP-diacylglycerol--glycerol-3-phosphate 1-phosphatidyltransferase (EC 2.7.8.5). Genes: pgsA (EHW89_09250, A0A3Q9F4U3)
  a CDP-1,2-diacyl-sn-glycerol + sn-glycerol 3-phosphate = a 1,2-diacyl-sn-glycero-3-phospho-(1'-sn-glycero-3'-phosphate) + CMP + H(+) [RHEA:12593]
